Trehalose biosynthesis in Drosophila hydei

Class: Glycan biosynthesis. Proteins placed by automatic annotation (unreviewed entries).

Member: trehalose-phosphatase (EC 3.1.3.12). Genes: LOC111600968 (A0A6J1LXR7), LOC111601111 (A0A6J1M0N2)
  alpha,alpha-trehalose 6-phosphate + H2O = alpha,alpha-trehalose + phosphate [RHEA:23420]
